EMBL GEMs Mycobacterium aurum NCTC 10437: Cysteine Metabolism
Organism: Mycobacterium aurum NCTC 10437
9 reactions and 15 genes.
The model file names no subsystems; reactions are grouped by the subsystem or pathway that their identifiers have in BiGG, VMH, KEGG or MetaCyc, so a group may be only a fragment of its pathway.

1. Alanyl aminopeptidase (cys-gly) (AMPTASECG), EC 3.4.13.18
   Cys-Gly + H2O -> L-Cysteine + Glycine  (cytosol)
   Genes: WP_048631772.1 or WP_048632059.1

2. Cysteine Desulfhydrase (CYSDS), EC 4.4.1.8
   L-Cysteine + H2O -> Hydrogen sulfide + Ammonium + Pyruvate  (cytosol)
   Genes: WP_048630605.1 or WP_048632445.1

3. Cysteine synthase (CYSS), EC 2.5.1.65
   O-Acetyl-L-serine + Hydrogen sulfide -> Acetate + L-Cysteine + H+  (cytosol)
   Genes: WP_048634023.1

4. Sulfate adenyltransferase (SADT2), EC 2.7.7.4
   ATP + GTP + H2O + Sulfate -> Adenosine 5'-phosphosulfate + GDP + Phosphate + Diphosphate  (cytosol)
   Genes: WP_048630018.1 or (WP_048633363.1 and WP_048633364.1)

5. Adenylyl-sulfate kinase (ADSK), EC 2.7.1.25
   Adenosine 5'-phosphosulfate + ATP -> ADP + H+ + 3'-Phosphoadenylyl sulfate  (cytosol)
   Genes: WP_083442910.1 or (WP_048633363.1 and WP_048633364.1)

6. Phosphoadenylyl-sulfate reductase (thioredoxin) (PAPSR), EC 1.8.4.8
   3'-Phosphoadenylyl sulfate + Reduced thioredoxin -> 2 H+ + Adenosine 3',5'-bisphosphate + Sulfite + Oxidized thioredoxin  (cytosol)
   Genes: WP_048631384.1 or WP_048631515.1 or WP_048633079.1

7. 3',5'-bisphosphate nucleotidase (BPNT), EC 3.1.3.7
   H2O + Adenosine 3',5'-bisphosphate -> AMP + Phosphate  (cytosol)
   Genes: WP_048633362.1

8. Serine O-acetyltransferase (SERAT), EC 2.3.1.30
   Acetyl-CoA + L-Serine <-> O-Acetyl-L-serine + Coenzyme A  (cytosol)
   Genes: WP_048631379.1

9. O-acetyl-L-serine sulfhydrylase (SLCYSS), EC 2.5.1.47
   O-Acetyl-L-serine + Thiosulfate -> Acetate + S-Sulfo-L-cysteine  (cytosol)
   Genes: WP_048635290.1

Genes: WP_083442910.1, WP_048633363.1, WP_048633364.1, WP_048631772.1, WP_048632059.1, WP_048633362.1, WP_048630605.1, WP_048632445.1, WP_048634023.1, WP_048631384.1, WP_048631515.1, WP_048633079.1, WP_048630018.1, WP_048631379.1, WP_048635290.1